# Protein modification > lipidation > Cys-linked prenylation > farnesyl-L-cysteine lyase (FLCY)

Organism: Durio zibethinus
Source: MapMan bin assignment (PLAZA 5.0)

Genes assigned to this bin (2):
- Duzib187G0999
- Duzib147G1331

Identifier: 18.3.2.2
Parent bin: Protein modification > lipidation > Cys-linked prenylation
